Glutamate binding, activation of AMPA receptors and synaptic plasticity

Organism: Canis familiaris
Source: Reactome R-CFA-399721; GO: chemical synaptic transmission (GO:0007268)

Inferred computationally, by protein orthology, from the curated human pathway; names of forms and residue numbers follow that pathway's proteins.

PMID: 16713244, 16904750, 19217372

Part of: Neurotransmitter receptors and postsynaptic signal transmission
Child pathways:
- Trafficking of AMPA receptors
- Activation of AMPA receptors

Members (sub-pathways included) (16): A0A8I3QNS7, AKAP5, CACNG2, CACNG3, CACNG4, CACNG8, CAMK2A, CAMK2B, CAMK2G, DLG4, EPB41L1, GRIA1, GRIA3, GRIA4, MDM2, MYO6